One subsystem of 521392.9 (emmamglass/ProbioticsAndWomensHealth), a genome-scale metabolic model of Helcobacillus massiliensis: 9 reactions and 14 genes.
The model file names no subsystems; reactions are grouped by the subsystem or pathway that their identifiers have in BiGG, VMH, KEGG or MetaCyc, so a group may be only a fragment of its pathway.
The model names genes by KEGG entries, such as sld:T261_5247. These are probably homologs, not this organism's own genes.

reaction | equation | compartment | EC | gene rule | PMID
scyllo-inositol:NADP+ oxidoreductase | scyllo-Inositol + NADP ⇌ 2-Inosose + NADPH + H+ | cytosol | 1.1.1.-, 1.1.1.371 | sld:T261_5247 | -
2,4,6/3,5-Pentahydroxycyclohexanone hydro-lyase | 2-Inosose → DKDI + H2O | cytosol | 4.2.1.44 | arl:AFL94_16885 or ttr:Tter_1521 or srz:AXX16_2803 or psey:GU243_24060 | -
Scyllo-Inositol:Nad+ Oxidoreductase | scyllo-Inositol + NAD ⇌ NADH + H+ + 2-Inosose | cytosol | 1.1.1.-, 1.1.1.370 | xyl:ET495_07535 or actt:DDD63_03625 | -
5-Deoxy-Glucuranate Isomerase | 5-Deoxy glucuronic acid ⇌ DKH | cytosol | 5.3.1.- | brz:CFK38_02270 | -
D-Chiro-Inositol:Nad+ Oxidoreductase | (+)-chiro-inositol + NAD ⇌ (2R,3R,4S,5S,6R)-2,3,4,5,6-pentahydroxycyclohexanone + NADH + H+ | cytosol | 1.1.1.18, 1.1.1.369 | brx:BH708_13850 or kol:Kole_0987 or mtem:GCE86_03360 | -
ATP:5-dehydro-2-deoxy-D-gluconate 6-phosphotransferase | 5-Dehydro-2-deoxy-D-gluconate + ATP ⇌ DKHP + ADP + H+ | cytosol | 2.7.1.92 | brr:C1N80_02395 | -
3D-(3,5/4)-Trihydroxycyclohexane-1,2-Dione Acylhydrolase (Decyclizing) | H+ + 5-Deoxy glucuronic acid → H2O + DKDI | cytosol | 3.7.1.-, 3.7.1.22 | bsau:DWV08_14555 | -
1D-myo-Inositol 1-phosphate phosphohydrolase | Inositol 1-phosphate + H2O → Phosphate + L-Inositol | cytosol | 3.1.3.25 | bgg:CFK41_10345 | -
1D-myo-Inositol 4-phosphate phosphohydrolase | Inositol 4-phosphate + H2O → Phosphate + L-Inositol | cytosol | 3.1.3.25 | bgg:CFK41_10345 | -

Subsystem: Inositol phosphate metabolism